# Photosynthesis > photophosphorylation > photosystem I > assembly and maintenance

Organism: Coffea canephora
Source: MapMan bin assignment (PLAZA 5.0)

Photosynthesis > photophosphorylation > photosystem I > assembly and maintenance > assembly factor (HCF101) (1):
Cc06_g09380

Photosynthesis > photophosphorylation > photosystem I > assembly and maintenance > assembly factor (PPD1) (1):
- Cc02_g35130

Photosynthesis > photophosphorylation > photosystem I > assembly and maintenance > assembly factor (PYG7) (1):
Cc00_g04840

Photosynthesis > photophosphorylation > photosystem I > assembly and maintenance > assembly factor (Y3IP1) (1):
- Cc09_g04620

Photosynthesis > photophosphorylation > photosystem I > assembly and maintenance > assembly factor (PSA2) (1):
Cc01_g00990

Photosynthesis > photophosphorylation > photosystem I > assembly and maintenance > assembly factor (PSA3) (1):
- Cc07_g02300

Identifier: 1.1.4.3
Parent bin: Photosynthesis > photophosphorylation > photosystem I
Child terms with annotated genes: Photosynthesis > photophosphorylation > photosystem I > assembly and maintenance > assembly factor (HCF101) (1); Photosynthesis > photophosphorylation > photosystem I > assembly and maintenance > assembly factor (PPD1) (1); Photosynthesis > photophosphorylation > photosystem I > assembly and maintenance > assembly factor (PYG7) (1); Photosynthesis > photophosphorylation > photosystem I > assembly and maintenance > assembly factor (Y3IP1) (1); Photosynthesis > photophosphorylation > photosystem I > assembly and maintenance > assembly factor (PSA2) (1); Photosynthesis > photophosphorylation > photosystem I > assembly and maintenance > assembly factor (PSA3) (1)
